Pathway: Fatty acid biosynthesis - Paenibacillus sonchi
KEGG pathway pson00061
Organism: Paenibacillus sonchi (Prokaryotes > Bacteria > Bacilli > Paenibacillus)
Derived from the reference map by orthology, which does not show that the pathway is active here.
Class: Metabolism > Lipid metabolism

## Fatty acid biosynthesis, elongation (module M00083, complete in this genome)
Step 1: Acetyl-[acyl-carrier protein] + Malonyl-[acyl-carrier protein] => Acetoacetyl-[acp]. Acetyl-[acyl-carrier protein] + Malonyl-[acyl-carrier protein] <=> Acetoacetyl-[acp] + CO2 + Acyl-carrier protein (R04355, EC 2.3.1.179). Catalysed by 3-oxoacyl-[acyl-carrier-protein] synthase II: fabF (JI735_23165), fabF (JI735_23515).
Step 2: Acetoacetyl-[acp] <=> (3R)-3-Hydroxybutanoyl-[acyl-carrier protein]. (3R)-3-Hydroxybutanoyl-[acyl-carrier protein] + NADP+ <=> Acetoacetyl-[acp] + NADPH + H+ (R04533, EC 1.1.1.100). Catalysed by 3-oxoacyl-[acyl-carrier protein] reductase: JI735_06565, JI735_07270, JI735_08065, JI735_22590, fabG (JI735_23505), fabG (JI735_27775).
Step 3: (3R)-3-Hydroxybutanoyl-[acyl-carrier protein] <=> But-2-enoyl-[acyl-carrier protein]. (3R)-3-Hydroxybutanoyl-[acyl-carrier protein] <=> But-2-enoyl-[acyl-carrier protein] + H2O (R04428, EC 4.2.1.59). Catalysed by 3-hydroxyacyl-[acyl-carrier-protein] dehydratase: fabZ (JI735_06290), JI735_20045.
Step 4: But-2-enoyl-[acyl-carrier protein] <=> Butyryl-[acp]. Butyryl-[acp] + NAD+ <=> But-2-enoyl-[acyl-carrier protein] + NADH + H+ (R04429, EC 1.3.1.9). Catalysed by enoyl-[acyl-carrier protein] reductase / trans-2-enoyl-CoA reductase (NAD+): JI735_01585.
Step 5: Butyryl-[acp] + Malonyl-[acyl-carrier protein] => 3-Oxohexanoyl-[acp]. Butyryl-[acp] + Malonyl-[acyl-carrier protein] <=> 3-Oxohexanoyl-[acp] + CO2 + Acyl-carrier protein (R04952, EC 2.3.1.179). Catalysed by 3-oxoacyl-[acyl-carrier-protein] synthase II: fabF.
Step 6: 3-Oxohexanoyl-[acp] <=> (3R)-3-Hydroxyhexanoyl-[acyl-carrier protein]. (3R)-3-Hydroxyhexanoyl-[acyl-carrier protein] + NADP+ <=> 3-Oxohexanoyl-[acp] + NADPH + H+ (R04953, EC 1.1.1.100). Catalysed by 3-oxoacyl-[acyl-carrier protein] reductase: JI735_06565, JI735_07270, JI735_08065, JI735_22590, fabG.
Step 7: (3R)-3-Hydroxyhexanoyl-[acyl-carrier protein] <=> trans-Hex-2-enoyl-[acp]. (3R)-3-Hydroxyhexanoyl-[acyl-carrier protein] <=> trans-Hex-2-enoyl-[acp] + H2O (R04954, EC 4.2.1.59). Catalysed by 3-hydroxyacyl-[acyl-carrier-protein] dehydratase: fabZ, JI735_20045.
Step 8: trans-Hex-2-enoyl-[acp] <=> Hexanoyl-[acp]. Hexanoyl-[acp] + NAD+ <=> trans-Hex-2-enoyl-[acp] + NADH + H+ (R04955, EC 1.3.1.9). Catalysed by enoyl-[acyl-carrier protein] reductase / trans-2-enoyl-CoA reductase (NAD+): JI735_01585.
Step 9: Hexanoyl-[acp] + Malonyl-[acyl-carrier protein] => 3-Oxooctanoyl-[acp]. Hexanoyl-[acp] + Malonyl-[acyl-carrier protein] <=> 3-Oxooctanoyl-[acp] + CO2 + Acyl-carrier protein (R04957, EC 2.3.1.179). Catalysed by 3-oxoacyl-[acyl-carrier-protein] synthase II: fabF.
Step 10: 3-Oxooctanoyl-[acp] <=> (3R)-3-Hydroxyoctanoyl-[acyl-carrier protein]. (3R)-3-Hydroxyoctanoyl-[acyl-carrier protein] + NADP+ <=> 3-Oxooctanoyl-[acp] + NADPH + H+ (R04536, EC 1.1.1.100). Catalysed by 3-oxoacyl-[acyl-carrier protein] reductase: JI735_06565, JI735_07270, JI735_08065, JI735_22590, fabG.
Step 11: (3R)-3-Hydroxyoctanoyl-[acyl-carrier protein] <=> trans-Oct-2-enoyl-[acp]. (3R)-3-Hydroxyoctanoyl-[acyl-carrier protein] <=> trans-Oct-2-enoyl-[acp] + H2O (R04537, EC 4.2.1.59). Catalysed by 3-hydroxyacyl-[acyl-carrier-protein] dehydratase: fabZ, JI735_20045.
Step 12: trans-Oct-2-enoyl-[acp] <=> Octanoyl-[acp]. Octanoyl-[acp] + NAD+ <=> trans-Oct-2-enoyl-[acp] + NADH + H+ (R04958, EC 1.3.1.9). Catalysed by enoyl-[acyl-carrier protein] reductase / trans-2-enoyl-CoA reductase (NAD+): JI735_01585.
Step 13: Octanoyl-[acp] + Malonyl-[acyl-carrier protein] => 3-Oxodecanoyl-[acp]. Octanoyl-[acp] + Malonyl-[acyl-carrier protein] <=> 3-Oxodecanoyl-[acp] + CO2 + Acyl-carrier protein (R04960, EC 2.3.1.179). Catalysed by 3-oxoacyl-[acyl-carrier-protein] synthase II: fabF.
Step 14: 3-Oxodecanoyl-[acp] <=> (3R)-3-Hydroxydecanoyl-[acyl-carrier protein]. (3R)-3-Hydroxydecanoyl-[acyl-carrier protein] + NADP+ <=> 3-Oxodecanoyl-[acp] + NADPH (R04534, EC 1.1.1.100). Catalysed by 3-oxoacyl-[acyl-carrier protein] reductase: JI735_06565, JI735_07270, JI735_08065, JI735_22590, fabG.
Step 15: (3R)-3-Hydroxydecanoyl-[acyl-carrier protein] <=> trans-Dec-2-enoyl-[acp]. (3R)-3-Hydroxydecanoyl-[acyl-carrier protein] <=> trans-Dec-2-enoyl-[acp] + H2O (R04535, EC 4.2.1.59). Catalysed by 3-hydroxyacyl-[acyl-carrier-protein] dehydratase: fabZ, JI735_20045.
Step 16: trans-Dec-2-enoyl-[acp] <=> Decanoyl-[acp]. Decanoyl-[acp] + NAD+ <=> trans-Dec-2-enoyl-[acp] + NADH + H+ (R04961, EC 1.3.1.9). Catalysed by enoyl-[acyl-carrier protein] reductase / trans-2-enoyl-CoA reductase (NAD+): JI735_01585.
Step 17: Decanoyl-[acp] + Malonyl-[acyl-carrier protein] => 3-Oxododecanoyl-[acp]. Decanoyl-[acp] + Malonyl-[acyl-carrier protein] <=> 3-Oxododecanoyl-[acp] + CO2 + Acyl-carrier protein (R04963, EC 2.3.1.179). Catalysed by 3-oxoacyl-[acyl-carrier-protein] synthase II: fabF.
Step 18: 3-Oxododecanoyl-[acp] <=> (3R)-3-Hydroxydodecanoyl-[acyl-carrier protein]. (3R)-3-Hydroxydodecanoyl-[acyl-carrier protein] + NADP+ <=> 3-Oxododecanoyl-[acp] + NADPH + H+ (R04964, EC 1.1.1.100). Catalysed by 3-oxoacyl-[acyl-carrier protein] reductase: JI735_06565, JI735_07270, JI735_08065, JI735_22590, fabG.
Step 19: (3R)-3-Hydroxydodecanoyl-[acyl-carrier protein] <=> trans-Dodec-2-enoyl-[acp]. (3R)-3-Hydroxydodecanoyl-[acyl-carrier protein] <=> trans-Dodec-2-enoyl-[acp] + H2O (R04965, EC 4.2.1.59). Catalysed by 3-hydroxyacyl-[acyl-carrier-protein] dehydratase: fabZ, JI735_20045.
Step 20: trans-Dodec-2-enoyl-[acp] <=> Dodecanoyl-[acyl-carrier protein]. Dodecanoyl-[acyl-carrier protein] + NAD+ <=> trans-Dodec-2-enoyl-[acp] + NADH + H+ (R04724, EC 1.3.1.9). Catalysed by enoyl-[acyl-carrier protein] reductase / trans-2-enoyl-CoA reductase (NAD+): JI735_01585.
Step 21: Dodecanoyl-[acyl-carrier protein] + Malonyl-[acyl-carrier protein] => 3-Oxotetradecanoyl-[acp]. Dodecanoyl-[acyl-carrier protein] + Malonyl-[acyl-carrier protein] <=> 3-Oxotetradecanoyl-[acp] + CO2 + Acyl-carrier protein (R04726, EC 2.3.1.179). Catalysed by 3-oxoacyl-[acyl-carrier-protein] synthase II: fabF.
Step 22: 3-Oxotetradecanoyl-[acp] <=> (3R)-3-Hydroxytetradecanoyl-[acyl-carrier protein]. (3R)-3-Hydroxytetradecanoyl-[acyl-carrier protein] + NADP+ <=> 3-Oxotetradecanoyl-[acp] + NADPH + H+ (R04566, EC 1.1.1.100). Catalysed by 3-oxoacyl-[acyl-carrier protein] reductase: JI735_06565, JI735_07270, JI735_08065, JI735_22590, fabG.
Step 23: (3R)-3-Hydroxytetradecanoyl-[acyl-carrier protein] <=> trans-Tetradec-2-enoyl-[acp]. (3R)-3-Hydroxytetradecanoyl-[acyl-carrier protein] <=> trans-Tetradec-2-enoyl-[acp] + H2O (R04568, EC 4.2.1.59). Catalysed by 3-hydroxyacyl-[acyl-carrier-protein] dehydratase: fabZ, JI735_20045.
Step 24: trans-Tetradec-2-enoyl-[acp] <=> Tetradecanoyl-[acp]. Tetradecanoyl-[acp] + NAD+ <=> trans-Tetradec-2-enoyl-[acp] + NADH + H+ (R04966, EC 1.3.1.9). Catalysed by enoyl-[acyl-carrier protein] reductase / trans-2-enoyl-CoA reductase (NAD+): JI735_01585.
Step 25: Tetradecanoyl-[acp] + Malonyl-[acyl-carrier protein] => 3-Oxohexadecanoyl-[acp]. Tetradecanoyl-[acp] + Malonyl-[acyl-carrier protein] <=> 3-Oxohexadecanoyl-[acp] + CO2 + Acyl-carrier protein (R04968, EC 2.3.1.179). Catalysed by 3-oxoacyl-[acyl-carrier-protein] synthase II: fabF.
Step 26: 3-Oxohexadecanoyl-[acp] <=> (3R)-3-Hydroxypalmitoyl-[acyl-carrier protein]. (3R)-3-Hydroxypalmitoyl-[acyl-carrier protein] + NADP+ <=> 3-Oxohexadecanoyl-[acp] + NADPH + H+ (R04543, EC 1.1.1.100). Catalysed by 3-oxoacyl-[acyl-carrier protein] reductase: JI735_06565, JI735_07270, JI735_08065, JI735_22590, fabG.
Step 27: (3R)-3-Hydroxypalmitoyl-[acyl-carrier protein] <=> trans-Hexadec-2-enoyl-[acp]. (3R)-3-Hydroxypalmitoyl-[acyl-carrier protein] <=> trans-Hexadec-2-enoyl-[acp] + H2O (R04544, EC 4.2.1.59). Catalysed by 3-hydroxyacyl-[acyl-carrier-protein] dehydratase: fabZ, JI735_20045.
Step 28: trans-Hexadec-2-enoyl-[acp] <=> Hexadecanoyl-[acp]. Hexadecanoyl-[acp] + NAD+ <=> trans-Hexadec-2-enoyl-[acp] + NADH + H+ (R04969, EC 1.3.1.9). Catalysed by enoyl-[acyl-carrier protein] reductase / trans-2-enoyl-CoA reductase (NAD+): JI735_01585.

## Fatty acid biosynthesis, initiation (module M00082, partly present)
Step 1: Acetyl-CoA <=> Malonyl-CoA. ATP + Acetyl-CoA + HCO3- <=> ADP + Orthophosphate + Malonyl-CoA (R00742, EC 6.4.1.2). Catalysed by acetyl-CoA carboxylase, biotin carboxylase subunit: accC (JI735_31160); acetyl-CoA carboxylase carboxyl transferase subunit beta: JI735_20445; acetyl-CoA carboxylase biotin carboxyl carrier protein: accB (JI735_31165).
Step 2: Malonyl-CoA => Malonyl-[acyl-carrier protein]. Malonyl-CoA + Acyl-carrier protein <=> CoA + Malonyl-[acyl-carrier protein] (R01626, EC 2.3.1.39). Catalysed by [acyl-carrier-protein] S-malonyltransferase: JI735_16985, JI735_16990, fabD (JI735_23500).
Step 3: From the substrate of step 1: Acetyl-CoA => Acetyl-[acyl-carrier protein]. Reaction R01624. No gene is listed for this step.
Step 4: Acetyl-[acyl-carrier protein] + Malonyl-[acyl-carrier protein] => Acetoacetyl-[acp]. Reaction R04355 (fabF), as in step 1 of module M00083.
Alternative to steps 3-4: Acetyl-CoA + Malonyl-[acyl-carrier protein] => Acetoacetyl-[acp]. Acetyl-CoA + Malonyl-[acyl-carrier protein] <=> Acetoacetyl-[acp] + CoA + CO2 (R10707, EC 2.3.1.180). Catalysed by 3-oxoacyl-[acyl-carrier-protein] synthase III: JI735_03555, JI735_22385, JI735_23495, JI735_30365.

## Further reactions
Hexadecanoic acid => Palmitoyl-CoA. ATP + Hexadecanoic acid + CoA <=> AMP + Palmitoyl-CoA + Diphosphate (R01280, EC 6.2.1.3). Catalysed by long-chain-fatty-acid---CoA ligase: JI735_21160.
Acyl-[acyl-carrier protein] + Malonyl-[acyl-carrier protein] => 3-Oxoacyl-[acyl-carrier protein]. Acyl-[acyl-carrier protein] + Malonyl-[acyl-carrier protein] <=> 3-Oxoacyl-[acyl-carrier protein] + CO2 + Acyl-carrier protein (R02768, EC 2.3.1.179). Catalysed by 3-oxoacyl-[acyl-carrier-protein] synthase II: fabF.
3-Oxoacyl-[acyl-carrier protein] <=> (3R)-3-Hydroxyacyl-[acyl-carrier protein]. (3R)-3-Hydroxyacyl-[acyl-carrier protein] + NADP+ <=> 3-Oxoacyl-[acyl-carrier protein] + NADPH + H+ (R02767, EC 1.1.1.100). Catalysed by 3-oxoacyl-[acyl-carrier protein] reductase: JI735_06565, JI735_07270, JI735_08065, JI735_22590, fabG.
(3R)-3-Hydroxyacyl-[acyl-carrier protein] <=> trans-2,3-Dehydroacyl-[acyl-carrier protein]. (3R)-3-Hydroxyacyl-[acyl-carrier protein] <=> trans-2,3-Dehydroacyl-[acyl-carrier protein] + H2O (R10208, EC 4.2.1.59). Catalysed by 3-hydroxyacyl-[acyl-carrier-protein] dehydratase: fabZ, JI735_20045.
trans-2,3-Dehydroacyl-[acyl-carrier protein] <=> Acyl-[acyl-carrier protein]. Acyl-[acyl-carrier protein] + NAD+ <=> trans-2,3-Dehydroacyl-[acyl-carrier protein] + NADH + H+ (R01403, EC 1.3.1.9). Catalysed by enoyl-[acyl-carrier protein] reductase / trans-2-enoyl-CoA reductase (NAD+): JI735_01585.
Hexadecanoyl-[acp] + Malonyl-[acyl-carrier protein] => 3-Oxostearoyl-[acp]. Hexadecanoyl-[acp] + Malonyl-[acyl-carrier protein] <=> 3-Oxostearoyl-[acp] + Acyl-carrier protein + CO2 (R07762, EC 2.3.1.179). Catalysed by 3-oxoacyl-[acyl-carrier-protein] synthase II: fabF.
3-Oxostearoyl-[acp] <=> (3R)-3-Hydroxyoctadecanoyl-[acyl-carrier protein]. 3-Oxostearoyl-[acp] + NADPH + H+ <=> (3R)-3-Hydroxyoctadecanoyl-[acyl-carrier protein] + NADP+ (R07763, EC 1.1.1.100). Catalysed by 3-oxoacyl-[acyl-carrier protein] reductase: JI735_06565, JI735_07270, JI735_08065, JI735_22590, fabG.
(3R)-3-Hydroxyoctadecanoyl-[acyl-carrier protein] <=> (2E)-Octadecenoyl-[acp]. (3R)-3-Hydroxyoctadecanoyl-[acyl-carrier protein] <=> (2E)-Octadecenoyl-[acp] + H2O (R07764, EC 2.3.1.-, 4.2.1.-). Catalysed by 3-hydroxyacyl-[acyl-carrier-protein] dehydratase: fabZ, JI735_20045.
Long-chain fatty acid => Long-chain acyl-CoA. ATP + Long-chain fatty acid + CoA <=> AMP + Diphosphate + Long-chain acyl-CoA (R00390, EC 6.2.1.3). Catalysed by long-chain-fatty-acid---CoA ligase: JI735_21160.

## Other genes on the map
JI735_21165: acyl carrier protein [K02078]
JI735_23510: acyl carrier protein [K02078]

## Compounds on the reference map, across all species
Acetyl-CoA; Malonyl-CoA; Palmitoyl-CoA; Acyl-[acyl-carrier protein]; Acyl-carrier protein; Hexadecanoic acid; Malonate; Long-chain fatty acid; 3-Oxoacyl-[acyl-carrier protein]; trans-2,3-Dehydroacyl-[acyl-carrier protein]; (9Z)-Octadecenoic acid; Oleoyl-[acyl-carrier protein]; Malonyl-[acyl-carrier protein]; (3R)-3-Hydroxyacyl-[acyl-carrier protein]; Octadecanoic acid; Decanoic acid; Dodecanoic acid; Long-chain acyl-CoA; Acetyl-[acyl-carrier protein]; Octadecanoyl-[acyl-carrier protein]; cis-Dec-3-enoyl-[acp]; But-2-enoyl-[acyl-carrier protein]; (3R)-3-Hydroxybutanoyl-[acyl-carrier protein]; (3R)-3-Hydroxydecanoyl-[acyl-carrier protein]; (3R)-3-Hydroxyoctanoyl-[acyl-carrier protein]; (3R)-3-Hydroxypalmitoyl-[acyl-carrier protein]; (3R)-3-Hydroxytetradecanoyl-[acyl-carrier protein]; Dodecanoyl-[acyl-carrier protein]; Acetoacetyl-[acp]; Butyryl-[acp]; 3-Oxohexanoyl-[acp]; (3R)-3-Hydroxyhexanoyl-[acyl-carrier protein]; trans-Hex-2-enoyl-[acp]; Hexanoyl-[acp]; 3-Oxooctanoyl-[acp]; trans-Oct-2-enoyl-[acp]; Octanoyl-[acp]; 3-Oxodecanoyl-[acp]; trans-Dec-2-enoyl-[acp]; Decanoyl-[acp]; 3-Oxododecanoyl-[acp]; (3R)-3-Hydroxydodecanoyl-[acyl-carrier protein]; trans-Dodec-2-enoyl-[acp]; 3-Oxotetradecanoyl-[acp]; trans-Tetradec-2-enoyl-[acp]; Tetradecanoyl-[acp]; 3-Oxohexadecanoyl-[acp]; trans-Hexadec-2-enoyl-[acp]; Hexadecanoyl-[acp]; Octanoic acid; Tetradecanoic acid; (9Z)-Hexadecenoic acid; 3-Oxostearoyl-[acp]; (3R)-3-Hydroxyoctadecanoyl-[acyl-carrier protein]; (2E)-Octadecenoyl-[acp]; Hexadecenoyl-[acyl-carrier protein]; Long-chain acyl-[acyl-carrier protein]; n-7 Unsaturated acyl-[acyl-carrier protein]

## Modules complete in this genome
beta-Oxidation, acyl-CoA synthesis (M00086)
Fatty acid biosynthesis, elongation (M00083)

## Related pathways
Citrate cycle (TCA cycle); Fatty acid degradation; beta-Alanine metabolism; Glycerolipid metabolism; Glycerophospholipid metabolism; Pyruvate metabolism; Lipoic acid metabolism
